Tetrahydrofolate interconversion in Cryobacterium cheniae

Class: One-carbon metabolism. Proteins placed by automatic annotation (unreviewed entries).

Member: glycine hydroxymethyltransferase (EC 2.1.2.1). Genes: glyA (E3T23_04140, A0A4R8XY69)
  (6R)-5,10-methylene-5,6,7,8-tetrahydrofolate + glycine + H2O = (6S)-5,6,7,8-tetrahydrofolate + L-serine [RHEA:15481]
Member: methylenetetrahydrofolate reductase (NADH) (EC 1.5.1.54); methylenetetrahydrofolate reductase [NAD(P)H] (EC 1.5.1.20). Genes: E3T23_13815 (A0A4R8XKJ4)
  (6S)-5-methyl-5,6,7,8-tetrahydrofolate + NAD(+) = (6R)-5,10-methylene-5,6,7,8-tetrahydrofolate + NADH + H(+) [RHEA:19821]
Member: formate--tetrahydrofolate ligase (EC 6.3.4.3). Genes: fhs (E3T23_14850, A0A4R8XH54)
  (6S)-5,6,7,8-tetrahydrofolate + formate + ATP = (6R)-10-formyltetrahydrofolate + ADP + phosphate [RHEA:20221]
Member: methenyltetrahydrofolate cyclohydrolase (EC 3.5.4.9); methylenetetrahydrofolate dehydrogenase (NADP(+)) (EC 1.5.1.5). Genes: folD (E3T23_04135, A0A4R8XVG5)
  (6R)-5,10-methenyltetrahydrofolate + H2O = (6R)-10-formyltetrahydrofolate + H(+) [RHEA:23700]
  (6R)-5,10-methylene-5,6,7,8-tetrahydrofolate + NADP(+) = (6R)-5,10-methenyltetrahydrofolate + NADPH [RHEA:22812]
